Acetyl-CoA biosynthesis in Achromobacter aloeverae

Class: Metabolic intermediate biosynthesis. Proteins placed by automatic annotation (unreviewed entries).

Sub-pathway: acetyl-CoA from acetate
Step 1 of 2: acetate kinase (EC 2.7.2.1). Genes: ackA (C7R54_10275, A0A4Q1HM06)
  acetate + ATP = acetyl phosphate + ADP [RHEA:11352]
